# Naphthalene degradation - Pseudomonas juntendi
KEGG pathway pju00626
Organism: Pseudomonas juntendi (Prokaryotes > Bacteria > other Gammaproteobacteria > Pseudomonas)
Derived from the reference map by orthology, which does not show that the pathway is active here.
Class: Metabolism > Xenobiotics biodegradation and metabolism

## Reactions
* 1-Hydroxymethylnaphthalene => 1-Naphthaldehyde. 1-Hydroxymethylnaphthalene + NAD+ <=> 1-Naphthaldehyde + NADH + H+ (R06917, EC 1.1.1.1). Catalysed by alcohol dehydrogenase: L1P09_12285; S-(hydroxymethyl)glutathione dehydrogenase / alcohol dehydrogenase: L1P09_05360; alcohol dehydrogenase, propanol-preferring: L1P09_12285, adhP (L1P09_15285).
* (2-Naphthyl)methanol => 2-Naphthaldehyde. (2-Naphthyl)methanol + NAD+ <=> 2-Naphthaldehyde + NADH + H+ (R06927, EC 1.1.1.1). Catalysed by alcohol dehydrogenase: L1P09_12285; S-(hydroxymethyl)glutathione dehydrogenase / alcohol dehydrogenase: L1P09_05360; alcohol dehydrogenase, propanol-preferring: L1P09_12285, adhP.
